Entner-Doudoroff pathway in Gilliamella apicola wkB1

Genome GCF_000599985.1 (Gammaproteobacteria); 1 of 1 orthologous groups present.

- Eda, 2-keto-3-deoxy-6-phosphogluconate aldolase (COG0800; EC 4.1.2.14): GAPWK_RS10290 (WP_025316143.1, 212 aa)
